Pyridoxine 5'-phosphate biosynthesis in Brumicola pallidula DSM 14239 = ACAM 615

Class: Cofactor biosynthesis. Proteins placed by automatic annotation (unreviewed entries).

Sub-pathway: pyridoxine 5'-phosphate from D-erythrose 4-phosphate
Step 1 of 5: erythrose-4-phosphate dehydrogenase (EC 1.2.1.72). Genes: epd (GPAL_3998, K6ZKJ7)
  D-erythrose 4-phosphate + NAD(+) + H2O = 4-phospho-D-erythronate + NADH + 2 H(+) [RHEA:12056]
Step 2 of 5: 4-phosphoerythronate dehydrogenase (EC 1.1.1.290). Genes: pdxB (GPAL_1520, K6ZDH9)
  4-phospho-D-erythronate + NAD(+) = (R)-3-hydroxy-2-oxo-4-phosphooxybutanoate + NADH + H(+) [RHEA:18829]
Step 3 of 5: phosphoserine transaminase (EC 2.6.1.52). Genes: serC (GPAL_2478, K7A1G5)
  O-phospho-L-serine + 2-oxoglutarate = 3-phosphooxypyruvate + L-glutamate [RHEA:14329]
  4-(phosphooxy)-L-threonine + 2-oxoglutarate = (R)-3-hydroxy-2-oxo-4-phosphooxybutanoate + L-glutamate [RHEA:16573]
Step 4 of 5: 4-hydroxythreonine-4-phosphate dehydrogenase (EC 1.1.1.262). Genes: pdxA (GPAL_2266, K6ZFJ0)
  4-(phosphooxy)-L-threonine + NAD(+) = 3-amino-2-oxopropyl phosphate + CO2 + NADH [RHEA:32275]
Step 5 of 5: pyridoxine 5'-phosphate synthase (EC 2.6.99.2). Genes: pdxJ (GPAL_2282, K6ZJT2)
  3-amino-2-oxopropyl phosphate + 1-deoxy-D-xylulose 5-phosphate = pyridoxine 5'-phosphate + phosphate + 2 H2O + H(+) [RHEA:15265]
